Glycerophospholipid metabolism in Henningerozyma blattae (part 8 of 8)
Subsystem of ecModel_batch_improved (Yeast-Species-GEMs, ec_Tetrapisispora_blattae_GEM), a genome-scale metabolic model of Henningerozyma blattae. It holds 962 reactions and 43 genes.

847. MLCL (1-16:0, 2-18:1, 4-18:1):PC (1-18:0, 2-18:1) acyltransferase, mitochondrial membrane, EC 2.3.1.23
   monolysocardiolipin (1-16:0, 2-18:1, 4-18:1) + phosphatidylcholine (1-18:0, 2-18:1) → 1-acylglycerophosphocholine (18:0) + cardiolipin (1-16:0, 2-18:1, 3-18:1, 4-18:1)  (mitochondrial membrane)
   Genes: I2H1E2_TETBL or I2H1S6_TETBL

848. MLCL (1-18:0, 2-16:1, 4-18:1):PC (1-18:0, 2-18:1) acyltransferase, mitochondrial membrane (reversible), EC 2.3.1.23
   1-acylglycerophosphocholine (18:0) + cardiolipin (1-18:0, 2-16:1, 3-18:1, 4-18:1) → monolysocardiolipin (1-18:0, 2-16:1, 4-18:1) + phosphatidylcholine (1-18:0, 2-18:1)  (mitochondrial membrane)
   Genes: I2H1E2_TETBL or I2H1S6_TETBL

849. MLCL (1-16:1, 2-18:1, 4-18:1):PC (1-18:0, 2-18:1) acyltransferase, mitochondrial membrane, EC 2.3.1.23
   monolysocardiolipin (1-16:1, 2-18:1, 4-18:1) + phosphatidylcholine (1-18:0, 2-18:1) → 1-acylglycerophosphocholine (18:0) + cardiolipin (1-16:1, 2-18:1, 3-18:1, 4-18:1)  (mitochondrial membrane)
   Genes: I2H1E2_TETBL or I2H1S6_TETBL

850. MLCL (1-18:1, 2-16:1, 4-18:1):PC (1-18:0, 2-18:1) acyltransferase, mitochondrial membrane (reversible), EC 2.3.1.23
   1-acylglycerophosphocholine (18:0) + cardiolipin (1-18:1, 2-16:1, 3-18:1, 4-18:1) → monolysocardiolipin (1-18:1, 2-16:1, 4-18:1) + phosphatidylcholine (1-18:0, 2-18:1)  (mitochondrial membrane)
   Genes: I2H1E2_TETBL or I2H1S6_TETBL

851. MLCL (1-18:1, 2-16:1, 4-18:1):PC (1-18:1, 2-18:1) acyltransferase, mitochondrial membrane, EC 2.3.1.23
   monolysocardiolipin (1-18:1, 2-16:1, 4-18:1) + phosphatidylcholine (1-18:1, 2-18:1) → 1-acylglycerophosphocholine (18:1) + cardiolipin (1-18:1, 2-16:1, 3-18:1, 4-18:1)  (mitochondrial membrane)
   Genes: I2H1E2_TETBL or I2H1S6_TETBL

852. MLCL (1-16:0, 2-18:1, 4-18:1):PC (1-18:1, 2-16:1) acyltransferase, mitochondrial membrane (reversible), EC 2.3.1.23
   cardiolipin (1-16:0, 2-18:1, 3-16:1, 4-18:1) + 1-acylglycerophosphocholine (18:1) → monolysocardiolipin (1-16:0, 2-18:1, 4-18:1) + phosphatidylcholine (1-18:1, 2-16:1)  (mitochondrial membrane)
   Genes: I2H1E2_TETBL or I2H1S6_TETBL

853. MLCL (1-16:0, 2-18:1, 4-18:1):PC (1-16:0, 2-16:1) acyltransferase, mitochondrial membrane, EC 2.3.1.23
   monolysocardiolipin (1-16:0, 2-18:1, 4-18:1) + phosphatidylcholine (1-16:0, 2-16:1) → cardiolipin (1-16:0, 2-18:1, 3-16:1, 4-18:1) + 1-acylglycerophosphocholine (16:0)  (mitochondrial membrane)
   Genes: I2H1E2_TETBL or I2H1S6_TETBL

854. CL (1-16:0, 2-18:1, 3-16:1, 4-18:1) phospholipase (1-position), mitochondrial membrane, EC 3.5.1.-
   H2O + cardiolipin (1-16:0, 2-18:1, 3-16:1, 4-18:1) → H+ + palmitate + monolysocardiolipin (2-18:1, 3-16:1, 4-18:1)  (mitochondrial membrane)
   Genes: I2H681_TETBL

855. MLCL (1-16:0, 2-18:1, 4-18:1):PC (1-16:0, 2-16:1) acyltransferase, mitochondrial membrane (reversible), EC 2.3.1.23
   cardiolipin (1-16:0, 2-18:1, 3-16:1, 4-18:1) + 1-acylglycerophosphocholine (16:0) → monolysocardiolipin (1-16:0, 2-18:1, 4-18:1) + phosphatidylcholine (1-16:0, 2-16:1)  (mitochondrial membrane)
   Genes: I2H1E2_TETBL or I2H1S6_TETBL

856. MLCL (1-16:0, 2-18:1, 4-18:1):PC (1-16:1, 2-16:1) acyltransferase, mitochondrial membrane, EC 2.3.1.23
   monolysocardiolipin (1-16:0, 2-18:1, 4-18:1) + phosphatidylcholine (1-16:1, 2-16:1) → cardiolipin (1-16:0, 2-18:1, 3-16:1, 4-18:1) + 1-acylglycerophosphocholine (16:1)  (mitochondrial membrane)
   Genes: I2H1E2_TETBL or I2H1S6_TETBL

857. MLCL (1-16:0, 2-18:1, 4-18:1):PC (1-16:1, 2-16:1) acyltransferase, mitochondrial membrane (reversible), EC 2.3.1.23
   cardiolipin (1-16:0, 2-18:1, 3-16:1, 4-18:1) + 1-acylglycerophosphocholine (16:1) → monolysocardiolipin (1-16:0, 2-18:1, 4-18:1) + phosphatidylcholine (1-16:1, 2-16:1)  (mitochondrial membrane)
   Genes: I2H1E2_TETBL or I2H1S6_TETBL

858. MLCL (1-16:0, 2-18:1, 4-18:1):PC (1-18:0, 2-16:1) acyltransferase, mitochondrial membrane, EC 2.3.1.23
   monolysocardiolipin (1-16:0, 2-18:1, 4-18:1) + phosphatidylcholine (1-18:0, 2-16:1) → cardiolipin (1-16:0, 2-18:1, 3-16:1, 4-18:1) + 1-acylglycerophosphocholine (18:0)  (mitochondrial membrane)
   Genes: I2H1E2_TETBL or I2H1S6_TETBL

859. MLCL (1-16:0, 2-18:1, 4-18:1):PC (1-18:0, 2-16:1) acyltransferase, mitochondrial membrane (reversible), EC 2.3.1.23
   cardiolipin (1-16:0, 2-18:1, 3-16:1, 4-18:1) + 1-acylglycerophosphocholine (18:0) → monolysocardiolipin (1-16:0, 2-18:1, 4-18:1) + phosphatidylcholine (1-18:0, 2-16:1)  (mitochondrial membrane)
   Genes: I2H1E2_TETBL or I2H1S6_TETBL

860. MLCL (1-16:0, 2-18:1, 4-18:1):PC (1-18:1, 2-16:1) acyltransferase, mitochondrial membrane, EC 2.3.1.23
   monolysocardiolipin (1-16:0, 2-18:1, 4-18:1) + phosphatidylcholine (1-18:1, 2-16:1) → cardiolipin (1-16:0, 2-18:1, 3-16:1, 4-18:1) + 1-acylglycerophosphocholine (18:1)  (mitochondrial membrane)
   Genes: I2H1E2_TETBL or I2H1S6_TETBL

861. MLCL (1-16:0, 2-18:1, 4-18:1):PC (1-18:1, 2-18:1) acyltransferase, mitochondrial membrane (reversible), EC 2.3.1.23
   1-acylglycerophosphocholine (18:1) + cardiolipin (1-16:0, 2-18:1, 3-18:1, 4-18:1) → monolysocardiolipin (1-16:0, 2-18:1, 4-18:1) + phosphatidylcholine (1-18:1, 2-18:1)  (mitochondrial membrane)
   Genes: I2H1E2_TETBL or I2H1S6_TETBL

862. MLCL (1-16:0, 2-18:1, 4-18:1):PC (1-16:0, 2-18:1) acyltransferase, mitochondrial membrane, EC 2.3.1.23
   monolysocardiolipin (1-16:0, 2-18:1, 4-18:1) + phosphatidylcholine (1-16:0, 2-18:1) → 1-acylglycerophosphocholine (16:0) + cardiolipin (1-16:0, 2-18:1, 3-18:1, 4-18:1)  (mitochondrial membrane)
   Genes: I2H1E2_TETBL or I2H1S6_TETBL

863. MLCL (1-18:0, 2-16:1, 4-18:1):PC (1-16:0, 2-18:1) acyltransferase, mitochondrial membrane (reversible), EC 2.3.1.23
   1-acylglycerophosphocholine (16:0) + cardiolipin (1-18:0, 2-16:1, 3-18:1, 4-18:1) → monolysocardiolipin (1-18:0, 2-16:1, 4-18:1) + phosphatidylcholine (1-16:0, 2-18:1)  (mitochondrial membrane)
   Genes: I2H1E2_TETBL or I2H1S6_TETBL

864. MLCL (1-18:1, 2-16:1, 4-18:1):PC (1-16:0, 2-18:1) acyltransferase, mitochondrial membrane (reversible), EC 2.3.1.23
   1-acylglycerophosphocholine (16:0) + cardiolipin (1-18:1, 2-16:1, 3-18:1, 4-18:1) → monolysocardiolipin (1-18:1, 2-16:1, 4-18:1) + phosphatidylcholine (1-16:0, 2-18:1)  (mitochondrial membrane)
   Genes: I2H1E2_TETBL or I2H1S6_TETBL

865. MLCL (1-16:0, 2-18:1, 4-18:1):PC (1-16:0, 2-18:1) acyltransferase, mitochondrial membrane (reversible), EC 2.3.1.23
   1-acylglycerophosphocholine (16:0) + cardiolipin (1-16:0, 2-18:1, 3-18:1, 4-18:1) → monolysocardiolipin (1-16:0, 2-18:1, 4-18:1) + phosphatidylcholine (1-16:0, 2-18:1)  (mitochondrial membrane)
   Genes: I2H1E2_TETBL or I2H1S6_TETBL

866. MLCL (1-16:0, 2-18:1, 4-18:1):PC (1-16:1, 2-18:1) acyltransferase, mitochondrial membrane, EC 2.3.1.23
   monolysocardiolipin (1-16:0, 2-18:1, 4-18:1) + phosphatidylcholine (1-16:1, 2-18:1) → 1-acylglycerophosphocholine (16:1) + cardiolipin (1-16:0, 2-18:1, 3-18:1, 4-18:1)  (mitochondrial membrane)
   Genes: I2H1E2_TETBL or I2H1S6_TETBL

867. MLCL (1-18:0, 2-16:1, 4-18:1):PC (1-16:1, 2-18:1) acyltransferase, mitochondrial membrane (reversible), EC 2.3.1.23
   1-acylglycerophosphocholine (16:1) + cardiolipin (1-18:0, 2-16:1, 3-18:1, 4-18:1) → monolysocardiolipin (1-18:0, 2-16:1, 4-18:1) + phosphatidylcholine (1-16:1, 2-18:1)  (mitochondrial membrane)
   Genes: I2H1E2_TETBL or I2H1S6_TETBL

868. MLCL (1-16:1, 2-18:1, 4-18:1):PC (1-16:1, 2-18:1) acyltransferase, mitochondrial membrane, EC 2.3.1.23
   monolysocardiolipin (1-16:1, 2-18:1, 4-18:1) + phosphatidylcholine (1-16:1, 2-18:1) → 1-acylglycerophosphocholine (16:1) + cardiolipin (1-16:1, 2-18:1, 3-18:1, 4-18:1)  (mitochondrial membrane)
   Genes: I2H1E2_TETBL or I2H1S6_TETBL

869. MLCL (1-18:1, 2-16:1, 4-18:1):PC (1-16:1, 2-18:1) acyltransferase, mitochondrial membrane (reversible), EC 2.3.1.23
   1-acylglycerophosphocholine (16:1) + cardiolipin (1-18:1, 2-16:1, 3-18:1, 4-18:1) → monolysocardiolipin (1-18:1, 2-16:1, 4-18:1) + phosphatidylcholine (1-16:1, 2-18:1)  (mitochondrial membrane)
   Genes: I2H1E2_TETBL or I2H1S6_TETBL

870. MLCL (1-16:0, 2-18:1, 4-18:1):PC (1-16:1, 2-18:1) acyltransferase, mitochondrial membrane (reversible), EC 2.3.1.23
   1-acylglycerophosphocholine (16:1) + cardiolipin (1-16:0, 2-18:1, 3-18:1, 4-18:1) → monolysocardiolipin (1-16:0, 2-18:1, 4-18:1) + phosphatidylcholine (1-16:1, 2-18:1)  (mitochondrial membrane)
   Genes: I2H1E2_TETBL or I2H1S6_TETBL

871. MLCL (1-16:0, 2-18:1, 4-18:1):PC (1-18:1, 2-18:1) acyltransferase, mitochondrial membrane, EC 2.3.1.23
   monolysocardiolipin (1-16:0, 2-18:1, 4-18:1) + phosphatidylcholine (1-18:1, 2-18:1) → 1-acylglycerophosphocholine (18:1) + cardiolipin (1-16:0, 2-18:1, 3-18:1, 4-18:1)  (mitochondrial membrane)
   Genes: I2H1E2_TETBL or I2H1S6_TETBL

872. MLCL (1-16:1, 2-18:1, 4-18:1):PC (1-18:1, 2-18:1) acyltransferase, mitochondrial membrane (reversible), EC 2.3.1.23
   1-acylglycerophosphocholine (18:1) + cardiolipin (1-16:1, 2-18:1, 3-18:1, 4-18:1) → monolysocardiolipin (1-16:1, 2-18:1, 4-18:1) + phosphatidylcholine (1-18:1, 2-18:1)  (mitochondrial membrane)
   Genes: I2H1E2_TETBL or I2H1S6_TETBL

873. MLCL (1-16:1, 2-18:1, 4-18:1):PC (1-18:1, 2-18:1) acyltransferase, mitochondrial membrane, EC 2.3.1.23
   monolysocardiolipin (1-16:1, 2-18:1, 4-18:1) + phosphatidylcholine (1-18:1, 2-18:1) → 1-acylglycerophosphocholine (18:1) + cardiolipin (1-16:1, 2-18:1, 3-18:1, 4-18:1)  (mitochondrial membrane)
   Genes: I2H1E2_TETBL or I2H1S6_TETBL

874. MLCL (1-16:1, 2-18:1, 4-18:1):PC (1-16:0, 2-18:1) acyltransferase, mitochondrial membrane (reversible), EC 2.3.1.23
   1-acylglycerophosphocholine (16:0) + cardiolipin (1-16:1, 2-18:1, 3-18:1, 4-18:1) → monolysocardiolipin (1-16:1, 2-18:1, 4-18:1) + phosphatidylcholine (1-16:0, 2-18:1)  (mitochondrial membrane)
   Genes: I2H1E2_TETBL or I2H1S6_TETBL

875. MLCL (1-16:1, 2-18:1, 4-18:1):PC (1-16:1, 2-18:1) acyltransferase, mitochondrial membrane (reversible), EC 2.3.1.23
   1-acylglycerophosphocholine (16:1) + cardiolipin (1-16:1, 2-18:1, 3-18:1, 4-18:1) → monolysocardiolipin (1-16:1, 2-18:1, 4-18:1) + phosphatidylcholine (1-16:1, 2-18:1)  (mitochondrial membrane)
   Genes: I2H1E2_TETBL or I2H1S6_TETBL

876. MLCL (1-16:1, 2-18:1, 4-18:1):PC (1-18:0, 2-18:1) acyltransferase, mitochondrial membrane (reversible), EC 2.3.1.23
   1-acylglycerophosphocholine (18:0) + cardiolipin (1-16:1, 2-18:1, 3-18:1, 4-18:1) → monolysocardiolipin (1-16:1, 2-18:1, 4-18:1) + phosphatidylcholine (1-18:0, 2-18:1)  (mitochondrial membrane)
   Genes: I2H1E2_TETBL or I2H1S6_TETBL

877. MLCL (1-16:0, 2-18:1, 4-18:1):PC (1-18:0, 2-18:1) acyltransferase, mitochondrial membrane (reversible), EC 2.3.1.23
   1-acylglycerophosphocholine (18:0) + cardiolipin (1-16:0, 2-18:1, 3-18:1, 4-18:1) → monolysocardiolipin (1-16:0, 2-18:1, 4-18:1) + phosphatidylcholine (1-18:0, 2-18:1)  (mitochondrial membrane)
   Genes: I2H1E2_TETBL or I2H1S6_TETBL

878. CL (1-16:0, 2-16:1, 3-16:0, 4-16:1) phospholipase (3-position), mitochondrial membrane, EC 3.5.1.-
   H2O + cardiolipin (1-16:0, 2-16:1, 3-16:0, 4-16:1) → H+ + palmitate + monolysocardiolipin (1-16:0, 2-16:1, 4-16:1)  (mitochondrial membrane)
   Genes: I2H681_TETBL

879. CL synthase (1-16:1, 2-16:1, 3-16:0, 4-16:1), mitochondrial membrane, EC 2.7.8.41
   CDP-diacylglycerol (1-16:1, 2-16:1) + phosphatidylglycerol (1-16:0, 2-16:1) → H+ + CMP + cardiolipin (1-16:1, 2-16:1, 3-16:0, 4-16:1)  (mitochondrial membrane)
   Genes: I2H4F1_TETBL

880. CL synthase (1-18:0, 2-16:1, 3-16:0, 4-16:1), mitochondrial membrane, EC 2.7.8.41
   CDP-diacylglycerol (1-18:0, 2-16:1) + phosphatidylglycerol (1-16:0, 2-16:1) → H+ + CMP + cardiolipin (1-18:0, 2-16:1, 3-16:0, 4-16:1)  (mitochondrial membrane)
   Genes: I2H4F1_TETBL

881. CL (1-18:0, 2-16:1, 3-16:0, 4-16:1) phospholipase (1-position), mitochondrial membrane, EC 3.5.1.-
   H2O + cardiolipin (1-18:0, 2-16:1, 3-16:0, 4-16:1) → H+ + monolysocardiolipin (2-16:1, 3-16:0, 4-16:1) + stearate  (mitochondrial membrane)
   Genes: I2H681_TETBL

882. CL (1-18:0, 2-16:1, 3-16:0, 4-16:1) phospholipase (3-position), mitochondrial membrane, EC 3.5.1.-
   H2O + cardiolipin (1-18:0, 2-16:1, 3-16:0, 4-16:1) → H+ + palmitate + monolysocardiolipin (1-18:0, 2-16:1, 4-16:1)  (mitochondrial membrane)
   Genes: I2H681_TETBL

883. CL synthase (1-18:1, 2-16:1, 3-16:0, 4-16:1), mitochondrial membrane, EC 2.7.8.41
   CDP-diacylglycerol (1-18:1, 2-16:1) + phosphatidylglycerol (1-16:0, 2-16:1) → H+ + CMP + cardiolipin (1-18:1, 2-16:1, 3-16:0, 4-16:1)  (mitochondrial membrane)
   Genes: I2H4F1_TETBL

884. CL synthase (1-16:0, 2-18:1, 3-16:0, 4-16:1), mitochondrial membrane, EC 2.7.8.41
   CDP-diacylglycerol (1-16:0, 2-18:1) + phosphatidylglycerol (1-16:0, 2-16:1) → H+ + CMP + cardiolipin (1-16:0, 2-18:1, 3-16:0, 4-16:1)  (mitochondrial membrane)
   Genes: I2H4F1_TETBL

885. CL (1-16:0, 2-18:1, 3-16:0, 4-16:1) phospholipase (1-position), mitochondrial membrane, EC 3.5.1.-
   H2O + cardiolipin (1-16:0, 2-18:1, 3-16:0, 4-16:1) → H+ + palmitate + monolysocardiolipin (2-18:1, 3-16:0, 4-16:1)  (mitochondrial membrane)
   Genes: I2H681_TETBL

886. CL (1-16:0, 2-18:1, 3-16:0, 4-16:1) phospholipase (3-position), mitochondrial membrane, EC 3.5.1.-
   H2O + cardiolipin (1-16:0, 2-18:1, 3-16:0, 4-16:1) → H+ + palmitate + monolysocardiolipin (1-16:0, 2-18:1, 4-16:1)  (mitochondrial membrane)
   Genes: I2H681_TETBL

887. CL synthase (1-16:1, 2-18:1, 3-16:0, 4-16:1), mitochondrial membrane, EC 2.7.8.41
   CDP-diacylglycerol (1-16:1, 2-18:1) + phosphatidylglycerol (1-16:0, 2-16:1) → H+ + CMP + cardiolipin (1-16:1, 2-18:1, 3-16:0, 4-16:1)  (mitochondrial membrane)
   Genes: I2H4F1_TETBL

888. PG phospholipase C (1-16:0, 2-16:1), mitochondrial membrane, EC 3.1.4.-
   H2O + phosphatidylglycerol (1-16:0, 2-16:1) → H+ + glycerol 3-phosphate + diglyceride (1-16:0, 2-16:1)  (mitochondrial membrane)
   Genes: I2GZ13_TETBL

889. phosphatidylglycerolphosphate synthase (1-16:0, 2-16:1), mitochondrial membrane (No1)
   CDP-diacylglycerol (1-16:0, 2-16:1) [mitochondrial membrane] + glycerol 3-phosphate [mitochondrial membrane] + 0.00011871 prot_I2H3M3 [cytoplasm] → H+ [mitochondrial membrane] + CMP [mitochondrial membrane] + 3-(3-sn-phosphatidyl)-sn-glycerol 1-phosphate (1-16:0, 2-16:1) [mitochondrial membrane]
   Genes: I2H3M3_TETBL

890. phosphatidylglycerolphosphate synthase (1-16:1, 2-16:1), mitochondrial membrane (No1)
   CDP-diacylglycerol (1-16:1, 2-16:1) [mitochondrial membrane] + glycerol 3-phosphate [mitochondrial membrane] + 0.00011871 prot_I2H3M3 [cytoplasm] → H+ [mitochondrial membrane] + CMP [mitochondrial membrane] + 3-(3-sn-phosphatidyl)-sn-glycerol 1-phosphate (1-16:1, 2-16:1) [mitochondrial membrane]
   Genes: I2H3M3_TETBL

891. PGP phosphatase (1-16:1, 2-16:1), mitochondrial membrane, EC 3.1.3.27
   3-(3-sn-phosphatidyl)-sn-glycerol 1-phosphate (1-16:1, 2-16:1) + H2O → phosphate + phosphatidylglycerol (1-16:1, 2-16:1)  (mitochondrial membrane)
   Genes: I2GVK2_TETBL

892. CL synthase (1-16:0, 2-16:1, 3-16:1, 4-16:1), mitochondrial membrane, EC 2.7.8.41
   CDP-diacylglycerol (1-16:0, 2-16:1) + phosphatidylglycerol (1-16:1, 2-16:1) → H+ + CMP + cardiolipin (1-16:0, 2-16:1, 3-16:1, 4-16:1)  (mitochondrial membrane)
   Genes: I2H4F1_TETBL

893. CL synthase (1-16:1, 2-16:1, 3-16:1, 4-16:1), mitochondrial membrane, EC 2.7.8.41
   CDP-diacylglycerol (1-16:1, 2-16:1) + phosphatidylglycerol (1-16:1, 2-16:1) → H+ + CMP + cardiolipin (1-16:1, 2-16:1, 3-16:1, 4-16:1)  (mitochondrial membrane)
   Genes: I2H4F1_TETBL

894. CL synthase (1-18:0, 2-16:1, 3-16:1, 4-16:1), mitochondrial membrane, EC 2.7.8.41
   CDP-diacylglycerol (1-18:0, 2-16:1) + phosphatidylglycerol (1-16:1, 2-16:1) → H+ + CMP + cardiolipin (1-18:0, 2-16:1, 3-16:1, 4-16:1)  (mitochondrial membrane)
   Genes: I2H4F1_TETBL

895. CL synthase (1-18:1, 2-16:1, 3-16:1, 4-16:1), mitochondrial membrane, EC 2.7.8.41
   CDP-diacylglycerol (1-18:1, 2-16:1) + phosphatidylglycerol (1-16:1, 2-16:1) → H+ + CMP + cardiolipin (1-18:1, 2-16:1, 3-16:1, 4-16:1)  (mitochondrial membrane)
   Genes: I2H4F1_TETBL

896. CL synthase (1-16:0, 2-18:1, 3-16:1, 4-16:1), mitochondrial membrane, EC 2.7.8.41
   CDP-diacylglycerol (1-16:0, 2-18:1) + phosphatidylglycerol (1-16:1, 2-16:1) → H+ + CMP + cardiolipin (1-16:0, 2-18:1, 3-16:1, 4-16:1)  (mitochondrial membrane)
   Genes: I2H4F1_TETBL

897. CL synthase (1-16:1, 2-18:1, 3-16:1, 4-16:1), mitochondrial membrane, EC 2.7.8.41
   CDP-diacylglycerol (1-16:1, 2-18:1) + phosphatidylglycerol (1-16:1, 2-16:1) → H+ + CMP + cardiolipin (1-16:1, 2-18:1, 3-16:1, 4-16:1)  (mitochondrial membrane)
   Genes: I2H4F1_TETBL

898. PG phospholipase C (1-16:1, 2-16:1), mitochondrial membrane, EC 3.1.4.-
   H2O + phosphatidylglycerol (1-16:1, 2-16:1) → H+ + glycerol 3-phosphate + diglyceride (1-16:1, 2-16:1)  (mitochondrial membrane)
   Genes: I2GZ13_TETBL

899. phosphatidylglycerolphosphate synthase (1-18:0, 2-16:1), mitochondrial membrane (No1)
   CDP-diacylglycerol (1-18:0, 2-16:1) [mitochondrial membrane] + glycerol 3-phosphate [mitochondrial membrane] + 0.00011871 prot_I2H3M3 [cytoplasm] → H+ [mitochondrial membrane] + CMP [mitochondrial membrane] + 3-(3-sn-phosphatidyl)-sn-glycerol 1-phosphate (1-18:0, 2-16:1) [mitochondrial membrane]
   Genes: I2H3M3_TETBL

900. PGP phosphatase (1-18:0, 2-16:1), mitochondrial membrane, EC 3.1.3.27
   3-(3-sn-phosphatidyl)-sn-glycerol 1-phosphate (1-18:0, 2-16:1) + H2O → phosphate + phosphatidylglycerol (1-18:0, 2-16:1)  (mitochondrial membrane)
   Genes: I2GVK2_TETBL

901. CL synthase (1-16:0, 2-16:1, 3-18:0, 4-16:1), mitochondrial membrane, EC 2.7.8.41
   CDP-diacylglycerol (1-16:0, 2-16:1) + phosphatidylglycerol (1-18:0, 2-16:1) → H+ + CMP + cardiolipin (1-16:0, 2-16:1, 3-18:0, 4-16:1)  (mitochondrial membrane)
   Genes: I2H4F1_TETBL

902. CL (1-16:0, 2-16:1, 3-18:0, 4-16:1) phospholipase (1-position), mitochondrial membrane, EC 3.5.1.-
   H2O + cardiolipin (1-16:0, 2-16:1, 3-18:0, 4-16:1) → H+ + palmitate + monolysocardiolipin (2-16:1, 3-18:0, 4-16:1)  (mitochondrial membrane)
   Genes: I2H681_TETBL

903. CL (1-16:0, 2-16:1, 3-18:0, 4-16:1) phospholipase (3-position), mitochondrial membrane, EC 3.5.1.-
   H2O + cardiolipin (1-16:0, 2-16:1, 3-18:0, 4-16:1) → H+ + stearate + monolysocardiolipin (1-16:0, 2-16:1, 4-16:1)  (mitochondrial membrane)
   Genes: I2H681_TETBL

904. CL synthase (1-16:1, 2-16:1, 3-18:0, 4-16:1), mitochondrial membrane, EC 2.7.8.41
   CDP-diacylglycerol (1-16:1, 2-16:1) + phosphatidylglycerol (1-18:0, 2-16:1) → H+ + CMP + cardiolipin (1-16:1, 2-16:1, 3-18:0, 4-16:1)  (mitochondrial membrane)
   Genes: I2H4F1_TETBL

905. CL synthase (1-18:0, 2-16:1, 3-18:0, 4-16:1), mitochondrial membrane, EC 2.7.8.41
   CDP-diacylglycerol (1-18:0, 2-16:1) + phosphatidylglycerol (1-18:0, 2-16:1) → H+ + CMP + cardiolipin (1-18:0, 2-16:1, 3-18:0, 4-16:1)  (mitochondrial membrane)
   Genes: I2H4F1_TETBL

906. CL (1-18:0, 2-16:1, 3-18:0, 4-16:1) phospholipase (1-position), mitochondrial membrane, EC 3.5.1.-
   H2O + cardiolipin (1-18:0, 2-16:1, 3-18:0, 4-16:1) → H+ + monolysocardiolipin (2-16:1, 3-18:0, 4-16:1) + stearate  (mitochondrial membrane)
   Genes: I2H681_TETBL

907. CL (1-18:0, 2-16:1, 3-18:0, 4-16:1) phospholipase (3-position), mitochondrial membrane, EC 3.5.1.-
   H2O + cardiolipin (1-18:0, 2-16:1, 3-18:0, 4-16:1) → H+ + stearate + monolysocardiolipin (1-18:0, 2-16:1, 4-16:1)  (mitochondrial membrane)
   Genes: I2H681_TETBL

908. CL synthase (1-18:1, 2-16:1, 3-18:0, 4-16:1), mitochondrial membrane, EC 2.7.8.41
   CDP-diacylglycerol (1-18:1, 2-16:1) + phosphatidylglycerol (1-18:0, 2-16:1) → H+ + CMP + cardiolipin (1-18:1, 2-16:1, 3-18:0, 4-16:1)  (mitochondrial membrane)
   Genes: I2H4F1_TETBL

909. CL synthase (1-16:0, 2-18:1, 3-18:0, 4-16:1), mitochondrial membrane, EC 2.7.8.41
   CDP-diacylglycerol (1-16:0, 2-18:1) + phosphatidylglycerol (1-18:0, 2-16:1) → H+ + CMP + cardiolipin (1-16:0, 2-18:1, 3-18:0, 4-16:1)  (mitochondrial membrane)
   Genes: I2H4F1_TETBL

910. CL (1-16:0, 2-18:1, 3-18:0, 4-16:1) phospholipase (1-position), mitochondrial membrane, EC 3.5.1.-
   H2O + cardiolipin (1-16:0, 2-18:1, 3-18:0, 4-16:1) → H+ + palmitate + monolysocardiolipin (2-18:1, 3-18:0, 4-16:1)  (mitochondrial membrane)
   Genes: I2H681_TETBL

911. CL (1-16:0, 2-18:1, 3-18:0, 4-16:1) phospholipase (3-position), mitochondrial membrane, EC 3.5.1.-
   H2O + cardiolipin (1-16:0, 2-18:1, 3-18:0, 4-16:1) → H+ + stearate + monolysocardiolipin (1-16:0, 2-18:1, 4-16:1)  (mitochondrial membrane)
   Genes: I2H681_TETBL

912. CL synthase (1-16:1, 2-18:1, 3-18:0, 4-16:1), mitochondrial membrane, EC 2.7.8.41
   CDP-diacylglycerol (1-16:1, 2-18:1) + phosphatidylglycerol (1-18:0, 2-16:1) → H+ + CMP + cardiolipin (1-16:1, 2-18:1, 3-18:0, 4-16:1)  (mitochondrial membrane)
   Genes: I2H4F1_TETBL

913. PG phospholipase C (1-18:0, 2-16:1), mitochondrial membrane, EC 3.1.4.-
   H2O + phosphatidylglycerol (1-18:0, 2-16:1) → H+ + glycerol 3-phosphate + diglyceride (1-18:0, 2-16:1)  (mitochondrial membrane)
   Genes: I2GZ13_TETBL

914. phosphatidylglycerolphosphate synthase (1-18:1, 2-16:1), mitochondrial membrane (No1)
   CDP-diacylglycerol (1-18:1, 2-16:1) [mitochondrial membrane] + glycerol 3-phosphate [mitochondrial membrane] + 0.00011871 prot_I2H3M3 [cytoplasm] → H+ [mitochondrial membrane] + CMP [mitochondrial membrane] + 3-(3-sn-phosphatidyl)-sn-glycerol 1-phosphate (1-18:1, 2-16:1) [mitochondrial membrane]
   Genes: I2H3M3_TETBL

915. PGP phosphatase (1-18:1, 2-16:1), mitochondrial membrane, EC 3.1.3.27
   3-(3-sn-phosphatidyl)-sn-glycerol 1-phosphate (1-18:1, 2-16:1) + H2O → phosphate + phosphatidylglycerol (1-18:1, 2-16:1)  (mitochondrial membrane)
   Genes: I2GVK2_TETBL

916. CL synthase (1-16:0, 2-16:1, 3-18:1, 4-16:1), mitochondrial membrane, EC 2.7.8.41
   CDP-diacylglycerol (1-16:0, 2-16:1) + phosphatidylglycerol (1-18:1, 2-16:1) → H+ + CMP + cardiolipin (1-16:0, 2-16:1, 3-18:1, 4-16:1)  (mitochondrial membrane)
   Genes: I2H4F1_TETBL

917. CL synthase (1-16:1, 2-16:1, 3-18:1, 4-16:1), mitochondrial membrane, EC 2.7.8.41
   CDP-diacylglycerol (1-16:1, 2-16:1) + phosphatidylglycerol (1-18:1, 2-16:1) → H+ + CMP + cardiolipin (1-16:1, 2-16:1, 3-18:1, 4-16:1)  (mitochondrial membrane)
   Genes: I2H4F1_TETBL

918. CL synthase (1-18:0, 2-16:1, 3-18:1, 4-16:1), mitochondrial membrane, EC 2.7.8.41
   CDP-diacylglycerol (1-18:0, 2-16:1) + phosphatidylglycerol (1-18:1, 2-16:1) → H+ + CMP + cardiolipin (1-18:0, 2-16:1, 3-18:1, 4-16:1)  (mitochondrial membrane)
   Genes: I2H4F1_TETBL

919. CL synthase (1-18:1, 2-16:1, 3-18:1, 4-16:1), mitochondrial membrane, EC 2.7.8.41
   CDP-diacylglycerol (1-18:1, 2-16:1) + phosphatidylglycerol (1-18:1, 2-16:1) → H+ + CMP + cardiolipin (1-18:1, 2-16:1, 3-18:1, 4-16:1)  (mitochondrial membrane)
   Genes: I2H4F1_TETBL

920. CL synthase (1-16:0, 2-18:1, 3-18:1, 4-16:1), mitochondrial membrane, EC 2.7.8.41
   CDP-diacylglycerol (1-16:0, 2-18:1) + phosphatidylglycerol (1-18:1, 2-16:1) → H+ + CMP + cardiolipin (1-16:0, 2-18:1, 3-18:1, 4-16:1)  (mitochondrial membrane)
   Genes: I2H4F1_TETBL

921. CL synthase (1-16:1, 2-18:1, 3-18:1, 4-16:1), mitochondrial membrane, EC 2.7.8.41
   CDP-diacylglycerol (1-16:1, 2-18:1) + phosphatidylglycerol (1-18:1, 2-16:1) → H+ + CMP + cardiolipin (1-16:1, 2-18:1, 3-18:1, 4-16:1)  (mitochondrial membrane)
   Genes: I2H4F1_TETBL

922. PG phospholipase C (1-18:1, 2-16:1), mitochondrial membrane, EC 3.1.4.-
   H2O + phosphatidylglycerol (1-18:1, 2-16:1) → H+ + glycerol 3-phosphate + diglyceride (1-18:1, 2-16:1)  (mitochondrial membrane)
   Genes: I2GZ13_TETBL

923. phosphatidylglycerolphosphate synthase (1-16:0, 2-18:1), mitochondrial membrane (No1)
   CDP-diacylglycerol (1-16:0, 2-18:1) [mitochondrial membrane] + glycerol 3-phosphate [mitochondrial membrane] + 0.00011871 prot_I2H3M3 [cytoplasm] → H+ [mitochondrial membrane] + CMP [mitochondrial membrane] + 3-(3-sn-phosphatidyl)-sn-glycerol 1-phosphate (1-16:0, 2-18:1) [mitochondrial membrane]
   Genes: I2H3M3_TETBL

924. PGP phosphatase (1-16:0, 2-18:1), mitochondrial membrane, EC 3.1.3.27
   3-(3-sn-phosphatidyl)-sn-glycerol 1-phosphate (1-16:0, 2-18:1) + H2O → phosphate + phosphatidylglycerol (1-16:0, 2-18:1)  (mitochondrial membrane)
   Genes: I2GVK2_TETBL

925. CL synthase (1-16:0, 2-16:1, 3-16:0, 4-18:1), mitochondrial membrane, EC 2.7.8.41
   CDP-diacylglycerol (1-16:0, 2-16:1) + phosphatidylglycerol (1-16:0, 2-18:1) → H+ + CMP + cardiolipin (1-16:0, 2-16:1, 3-16:0, 4-18:1)  (mitochondrial membrane)
   Genes: I2H4F1_TETBL

926. CL (1-16:0, 2-16:1, 3-16:0, 4-18:1) phospholipase (1-position), mitochondrial membrane, EC 3.5.1.-
   H2O + cardiolipin (1-16:0, 2-16:1, 3-16:0, 4-18:1) → H+ + palmitate + monolysocardiolipin (2-16:1, 3-16:0, 4-18:1)  (mitochondrial membrane)
   Genes: I2H681_TETBL

927. CL (1-16:0, 2-16:1, 3-16:0, 4-18:1) phospholipase (3-position), mitochondrial membrane, EC 3.5.1.-
   H2O + cardiolipin (1-16:0, 2-16:1, 3-16:0, 4-18:1) → H+ + palmitate + monolysocardiolipin (1-16:0, 2-16:1, 4-18:1)  (mitochondrial membrane)
   Genes: I2H681_TETBL

928. CL synthase (1-16:1, 2-16:1, 3-16:0, 4-18:1), mitochondrial membrane, EC 2.7.8.41
   CDP-diacylglycerol (1-16:1, 2-16:1) + phosphatidylglycerol (1-16:0, 2-18:1) → H+ + CMP + cardiolipin (1-16:1, 2-16:1, 3-16:0, 4-18:1)  (mitochondrial membrane)
   Genes: I2H4F1_TETBL

929. CL synthase (1-18:0, 2-16:1, 3-16:0, 4-18:1), mitochondrial membrane, EC 2.7.8.41
   CDP-diacylglycerol (1-18:0, 2-16:1) + phosphatidylglycerol (1-16:0, 2-18:1) → H+ + CMP + cardiolipin (1-18:0, 2-16:1, 3-16:0, 4-18:1)  (mitochondrial membrane)
   Genes: I2H4F1_TETBL

930. CL (1-18:0, 2-16:1, 3-16:0, 4-18:1) phospholipase (1-position), mitochondrial membrane, EC 3.5.1.-
   H2O + cardiolipin (1-18:0, 2-16:1, 3-16:0, 4-18:1) → H+ + monolysocardiolipin (2-16:1, 3-16:0, 4-18:1) + stearate  (mitochondrial membrane)
   Genes: I2H681_TETBL

931. CL (1-18:0, 2-16:1, 3-16:0, 4-18:1) phospholipase (3-position), mitochondrial membrane, EC 3.5.1.-
   H2O + cardiolipin (1-18:0, 2-16:1, 3-16:0, 4-18:1) → H+ + palmitate + monolysocardiolipin (1-18:0, 2-16:1, 4-18:1)  (mitochondrial membrane)
   Genes: I2H681_TETBL

932. CL synthase (1-18:1, 2-16:1, 3-16:0, 4-18:1), mitochondrial membrane, EC 2.7.8.41
   CDP-diacylglycerol (1-18:1, 2-16:1) + phosphatidylglycerol (1-16:0, 2-18:1) → H+ + CMP + cardiolipin (1-18:1, 2-16:1, 3-16:0, 4-18:1)  (mitochondrial membrane)
   Genes: I2H4F1_TETBL

933. CL synthase (1-16:0, 2-18:1, 3-16:0, 4-18:1), mitochondrial membrane, EC 2.7.8.41
   CDP-diacylglycerol (1-16:0, 2-18:1) + phosphatidylglycerol (1-16:0, 2-18:1) → H+ + CMP + cardiolipin (1-16:0, 2-18:1, 3-16:0, 4-18:1)  (mitochondrial membrane)
   Genes: I2H4F1_TETBL

934. CL (1-16:0, 2-18:1, 3-16:0, 4-18:1) phospholipase (1-position), mitochondrial membrane, EC 3.5.1.-
   H2O + cardiolipin (1-16:0, 2-18:1, 3-16:0, 4-18:1) → H+ + palmitate + monolysocardiolipin (2-18:1, 3-16:0, 4-18:1)  (mitochondrial membrane)
   Genes: I2H681_TETBL

935. CL (1-16:0, 2-18:1, 3-16:0, 4-18:1) phospholipase (3-position), mitochondrial membrane, EC 3.5.1.-
   H2O + cardiolipin (1-16:0, 2-18:1, 3-16:0, 4-18:1) → H+ + palmitate + monolysocardiolipin (1-16:0, 2-18:1, 4-18:1)  (mitochondrial membrane)
   Genes: I2H681_TETBL

936. CL synthase (1-16:1, 2-18:1, 3-16:0, 4-18:1), mitochondrial membrane, EC 2.7.8.41
   CDP-diacylglycerol (1-16:1, 2-18:1) + phosphatidylglycerol (1-16:0, 2-18:1) → H+ + CMP + cardiolipin (1-16:1, 2-18:1, 3-16:0, 4-18:1)  (mitochondrial membrane)
   Genes: I2H4F1_TETBL

937. PG phospholipase C (1-16:0, 2-18:1), mitochondrial membrane, EC 3.1.4.-
   H2O + phosphatidylglycerol (1-16:0, 2-18:1) → H+ + glycerol 3-phosphate + diglyceride (1-16:0, 2-18:1)  (mitochondrial membrane)
   Genes: I2GZ13_TETBL

938. phosphatidylglycerolphosphate synthase (1-16:1, 2-18:1), mitochondrial membrane (No1)
   CDP-diacylglycerol (1-16:1, 2-18:1) [mitochondrial membrane] + glycerol 3-phosphate [mitochondrial membrane] + 0.00011871 prot_I2H3M3 [cytoplasm] → H+ [mitochondrial membrane] + CMP [mitochondrial membrane] + 3-(3-sn-phosphatidyl)-sn-glycerol 1-phosphate (1-16:1, 2-18:1) [mitochondrial membrane]
   Genes: I2H3M3_TETBL

939. PGP phosphatase (1-16:1, 2-18:1), mitochondrial membrane, EC 3.1.3.27
   3-(3-sn-phosphatidyl)-sn-glycerol 1-phosphate (1-16:1, 2-18:1) + H2O → phosphate + phosphatidylglycerol (1-16:1, 2-18:1)  (mitochondrial membrane)
   Genes: I2GVK2_TETBL

940. CL synthase (1-16:0, 2-16:1, 3-16:1, 4-18:1), mitochondrial membrane, EC 2.7.8.41
   CDP-diacylglycerol (1-16:0, 2-16:1) + phosphatidylglycerol (1-16:1, 2-18:1) → H+ + CMP + cardiolipin (1-16:0, 2-16:1, 3-16:1, 4-18:1)  (mitochondrial membrane)
   Genes: I2H4F1_TETBL

941. CL synthase (1-16:1, 2-16:1, 3-16:1, 4-18:1), mitochondrial membrane, EC 2.7.8.41
   CDP-diacylglycerol (1-16:1, 2-16:1) + phosphatidylglycerol (1-16:1, 2-18:1) → H+ + CMP + cardiolipin (1-16:1, 2-16:1, 3-16:1, 4-18:1)  (mitochondrial membrane)
   Genes: I2H4F1_TETBL

942. CL synthase (1-18:0, 2-16:1, 3-16:1, 4-18:1), mitochondrial membrane, EC 2.7.8.41
   CDP-diacylglycerol (1-18:0, 2-16:1) + phosphatidylglycerol (1-16:1, 2-18:1) → H+ + CMP + cardiolipin (1-18:0, 2-16:1, 3-16:1, 4-18:1)  (mitochondrial membrane)
   Genes: I2H4F1_TETBL

943. CL synthase (1-18:1, 2-16:1, 3-16:1, 4-18:1), mitochondrial membrane, EC 2.7.8.41
   CDP-diacylglycerol (1-18:1, 2-16:1) + phosphatidylglycerol (1-16:1, 2-18:1) → H+ + CMP + cardiolipin (1-18:1, 2-16:1, 3-16:1, 4-18:1)  (mitochondrial membrane)
   Genes: I2H4F1_TETBL

944. CL synthase (1-16:0, 2-18:1, 3-16:1, 4-18:1), mitochondrial membrane, EC 2.7.8.41
   CDP-diacylglycerol (1-16:0, 2-18:1) + phosphatidylglycerol (1-16:1, 2-18:1) → H+ + CMP + cardiolipin (1-16:0, 2-18:1, 3-16:1, 4-18:1)  (mitochondrial membrane)
   Genes: I2H4F1_TETBL

945. CL synthase (1-16:1, 2-18:1, 3-16:1, 4-18:1), mitochondrial membrane, EC 2.7.8.41
   CDP-diacylglycerol (1-16:1, 2-18:1) + phosphatidylglycerol (1-16:1, 2-18:1) → H+ + CMP + cardiolipin (1-16:1, 2-18:1, 3-16:1, 4-18:1)  (mitochondrial membrane)
   Genes: I2H4F1_TETBL

946. PG phospholipase C (1-16:1, 2-18:1), mitochondrial membrane, EC 3.1.4.-
   H2O + phosphatidylglycerol (1-16:1, 2-18:1) → H+ + glycerol 3-phosphate + diglyceride (1-16:1, 2-18:1)  (mitochondrial membrane)
   Genes: I2GZ13_TETBL

947. glycerol-3-phosphate dehydrogenase (fad) (No1)
   FAD [mitochondrion] + glycerol 3-phosphate [mitochondrion] + 7.6628e-05 prot_I2H4C9 [cytoplasm] → dihydroxyacetone phosphate [mitochondrion] + FADH2 [mitochondrion]
   Genes: I2H4C9_TETBL

948. glycerol-3-phosphate dehydrogenase (NAD) (arm)
   dihydroxyacetone phosphate + H+ + NADH → pmet_r_0492  (mitochondrion)
   Genes: I2H5H2_TETBL or I2GY02_TETBL

949. glycerol-3-phosphate dehydrogenase (NAD) (No1)
   7.1225e-07 prot_I2H5H2 [cytoplasm] + pmet_r_0492 [mitochondrion] → glycerol 3-phosphate [mitochondrion] + NAD [mitochondrion]
   Genes: I2H5H2_TETBL

950. glycerol-3-phosphate dehydrogenase (NAD) (No2)
   7.1225e-07 prot_I2GY02 [cytoplasm] + pmet_r_0492 [mitochondrion] → glycerol 3-phosphate [mitochondrion] + NAD [mitochondrion]
   Genes: I2GY02_TETBL

951. CDP-diacylglycerol synthase (1-16:0, 2-16:1), mitochondrial membrane (No1)
   phosphatidate (1-16:0, 2-16:1) [mitochondrial membrane] + CTP [mitochondrial membrane] + H+ [mitochondrial membrane] + 3.1141e-05 prot_I2H774 [cytoplasm] → diphosphate [mitochondrial membrane] + CDP-diacylglycerol (1-16:0, 2-16:1) [mitochondrial membrane]
   Genes: I2H774_TETBL

952. CDP-diacylglycerol synthase (1-16:0, 2-16:1), mitochondrial membrane (reversible) (No1)
   diphosphate [mitochondrial membrane] + CDP-diacylglycerol (1-16:0, 2-16:1) [mitochondrial membrane] + 3.1141e-05 prot_I2H774 [cytoplasm] → phosphatidate (1-16:0, 2-16:1) [mitochondrial membrane] + CTP [mitochondrial membrane] + H+ [mitochondrial membrane]
   Genes: I2H774_TETBL

953. CDP-diacylglycerol synthase (1-16:1, 2-16:1), mitochondrial membrane (No1)
   CTP [mitochondrial membrane] + H+ [mitochondrial membrane] + phosphatidate (1-16:1, 2-16:1) [mitochondrial membrane] + 3.1141e-05 prot_I2H774 [cytoplasm] → diphosphate [mitochondrial membrane] + CDP-diacylglycerol (1-16:1, 2-16:1) [mitochondrial membrane]
   Genes: I2H774_TETBL

954. CDP-diacylglycerol synthase (1-16:1, 2-16:1), mitochondrial membrane (reversible) (No1)
   diphosphate [mitochondrial membrane] + CDP-diacylglycerol (1-16:1, 2-16:1) [mitochondrial membrane] + 3.1141e-05 prot_I2H774 [cytoplasm] → CTP [mitochondrial membrane] + H+ [mitochondrial membrane] + phosphatidate (1-16:1, 2-16:1) [mitochondrial membrane]
   Genes: I2H774_TETBL

955. CDP-diacylglycerol synthase (1-18:0, 2-16:1), mitochondrial membrane (No1)
   CTP [mitochondrial membrane] + H+ [mitochondrial membrane] + phosphatidate (1-18:0, 2-16:1) [mitochondrial membrane] + 3.1141e-05 prot_I2H774 [cytoplasm] → diphosphate [mitochondrial membrane] + CDP-diacylglycerol (1-18:0, 2-16:1) [mitochondrial membrane]
   Genes: I2H774_TETBL

956. CDP-diacylglycerol synthase (1-18:0, 2-16:1), mitochondrial membrane (reversible) (No1)
   diphosphate [mitochondrial membrane] + CDP-diacylglycerol (1-18:0, 2-16:1) [mitochondrial membrane] + 3.1141e-05 prot_I2H774 [cytoplasm] → CTP [mitochondrial membrane] + H+ [mitochondrial membrane] + phosphatidate (1-18:0, 2-16:1) [mitochondrial membrane]
   Genes: I2H774_TETBL

957. CDP-diacylglycerol synthase (1-18:1, 2-16:1), mitochondrial membrane (No1)
   CTP [mitochondrial membrane] + H+ [mitochondrial membrane] + phosphatidate (1-18:1, 2-16:1) [mitochondrial membrane] + 3.1141e-05 prot_I2H774 [cytoplasm] → diphosphate [mitochondrial membrane] + CDP-diacylglycerol (1-18:1, 2-16:1) [mitochondrial membrane]
   Genes: I2H774_TETBL

958. CDP-diacylglycerol synthase (1-18:1, 2-16:1), mitochondrial membrane (reversible) (No1)
   diphosphate [mitochondrial membrane] + CDP-diacylglycerol (1-18:1, 2-16:1) [mitochondrial membrane] + 3.1141e-05 prot_I2H774 [cytoplasm] → CTP [mitochondrial membrane] + H+ [mitochondrial membrane] + phosphatidate (1-18:1, 2-16:1) [mitochondrial membrane]
   Genes: I2H774_TETBL

959. CDP-diacylglycerol synthase (1-16:0, 2-18:1), mitochondrial membrane (No1)
   CTP [mitochondrial membrane] + H+ [mitochondrial membrane] + phosphatidate (1-16:0, 2-18:1) [mitochondrial membrane] + 3.1141e-05 prot_I2H774 [cytoplasm] → diphosphate [mitochondrial membrane] + CDP-diacylglycerol (1-16:0, 2-18:1) [mitochondrial membrane]
   Genes: I2H774_TETBL

960. CDP-diacylglycerol synthase (1-16:0, 2-18:1), mitochondrial membrane (reversible) (No1)
   diphosphate [mitochondrial membrane] + CDP-diacylglycerol (1-16:0, 2-18:1) [mitochondrial membrane] + 3.1141e-05 prot_I2H774 [cytoplasm] → CTP [mitochondrial membrane] + H+ [mitochondrial membrane] + phosphatidate (1-16:0, 2-18:1) [mitochondrial membrane]
   Genes: I2H774_TETBL

961. CDP-diacylglycerol synthase (1-16:1, 2-18:1), mitochondrial membrane (No1)
   CTP [mitochondrial membrane] + H+ [mitochondrial membrane] + phosphatidate (1-16:1, 2-18:1) [mitochondrial membrane] + 3.1141e-05 prot_I2H774 [cytoplasm] → diphosphate [mitochondrial membrane] + CDP-diacylglycerol (1-16:1, 2-18:1) [mitochondrial membrane]
   Genes: I2H774_TETBL

962. CDP-diacylglycerol synthase (1-16:1, 2-18:1), mitochondrial membrane (reversible) (No1)
   diphosphate [mitochondrial membrane] + CDP-diacylglycerol (1-16:1, 2-18:1) [mitochondrial membrane] + 3.1141e-05 prot_I2H774 [cytoplasm] → CTP [mitochondrial membrane] + H+ [mitochondrial membrane] + phosphatidate (1-16:1, 2-18:1) [mitochondrial membrane]
   Genes: I2H774_TETBL